Pyridoxine 5'-phosphate biosynthesis in Lacunisphaera limnophila

Class: Cofactor biosynthesis. Proteins placed by automatic annotation (unreviewed entries).

Sub-pathway: pyridoxine 5'-phosphate from D-erythrose 4-phosphate
Step 5 of 5: pyridoxine 5'-phosphate synthase (EC 2.6.99.2). Genes: pdxJ (Verru16b_00442, A0A1D8ARA7)
  3-amino-2-oxopropyl phosphate + 1-deoxy-D-xylulose 5-phosphate = pyridoxine 5'-phosphate + phosphate + 2 H2O + H(+) [RHEA:15265]
